Organism: Luteimonas marina. Proteins placed by automatic annotation (unreviewed entries).

Sub-pathway: malonyl-CoA from acetyl-CoA
Step 1 of 1: biotin carboxylase (EC 6.3.4.14). Genes: accC (FQY83_06210, A0A5C5U954)
  N(6)-biotinyl-L-lysyl-[protein] + hydrogencarbonate + ATP = N(6)-carboxybiotinyl-L-lysyl-[protein] + ADP + phosphate + H(+) [RHEA:13501]
Step 1 of 1: acetyl-CoA carboxytransferase (EC 2.1.3.15). Genes: accA (FQY83_16695, A0A5C5TWA3), accD (FQY83_00900, A0A5C5UAV2)
  N(6)-carboxybiotinyl-L-lysyl-[protein] + acetyl-CoA = N(6)-biotinyl-L-lysyl-[protein] + malonyl-CoA [RHEA:54728]

Pathway: malonyl-CoA biosynthesis (lipid metabolism) in Luteimonas marina.
